A KEGG organism pathway
Organism: Hyphomicrobium nitrativorans (Prokaryotes > Bacteria > Alphaproteobacteria > Hyphomicrobium)
Genes are placed on KEGG's reference pathway by orthology. The organism may not use every step.

[Reaction sequence 1 (genes listed for only part of it)]
Step 1: Dimethylallyl diphosphate + Isopentenyl diphosphate => Geranyl diphosphate. Dimethylallyl diphosphate + Isopentenyl diphosphate <=> Diphosphate + Geranyl diphosphate (R01658, EC 2.5.1.1). Catalysed by farnesyl diphosphate synthase: W911_02990.
Step 2: Geranyl diphosphate + Isopentenyl diphosphate => trans,trans-Farnesyl diphosphate. Geranyl diphosphate + Isopentenyl diphosphate <=> Diphosphate + trans,trans-Farnesyl diphosphate (R02003, EC 2.5.1.10). Catalysed by farnesyl diphosphate synthase: W911_02990.
Step 3: trans,trans-Farnesyl diphosphate + Isopentenyl diphosphate => Geranylgeranyl diphosphate. Reaction R02061. No gene is listed for this step.

[Reaction sequence 2 (genes listed for only part of it)]
Step 1: D-Glyceraldehyde 3-phosphate + Pyruvate <=> 1-Deoxy-D-xylulose 5-phosphate. Pyruvate + D-Glyceraldehyde 3-phosphate <=> 1-Deoxy-D-xylulose 5-phosphate + CO2 (R05636, EC 2.2.1.7). Catalysed by 1-deoxy-D-xylulose-5-phosphate synthase: W911_16645.
Step 2: 1-Deoxy-D-xylulose 5-phosphate => 2-C-Methyl-D-erythritol 4-phosphate. 2-C-Methyl-D-erythritol 4-phosphate + NADP+ <=> 1-Deoxy-D-xylulose 5-phosphate + NADPH + H+ (R05688, EC 1.1.1.267). Catalysed by 1-deoxy-D-xylulose-5-phosphate reductoisomerase: W911_13675.
Step 3: 2-C-Methyl-D-erythritol 4-phosphate => 4-(Cytidine 5'-diphospho)-2-C-methyl-D-erythritol. 2-C-Methyl-D-erythritol 4-phosphate + CTP <=> 4-(Cytidine 5'-diphospho)-2-C-methyl-D-erythritol + Diphosphate (R05633, EC 2.7.7.60). Catalysed by 2-C-methyl-D-erythritol 4-phosphate cytidylyltransferase / 2-C-methyl-D-erythritol 2,4-cyclodiphosphate synthase: W911_10990.
Step 4: 4-(Cytidine 5'-diphospho)-2-C-methyl-D-erythritol => 2-Phospho-4-(cytidine 5'-diphospho)-2-C-methyl-D-erythritol. Reaction R05634. No gene is listed for this step.
Step 5: 2-Phospho-4-(cytidine 5'-diphospho)-2-C-methyl-D-erythritol => 2-C-Methyl-D-erythritol 2,4-cyclodiphosphate. 2-Phospho-4-(cytidine 5'-diphospho)-2-C-methyl-D-erythritol <=> 2-C-Methyl-D-erythritol 2,4-cyclodiphosphate + CMP (R05637, EC 4.6.1.12). Catalysed by 2-C-methyl-D-erythritol 4-phosphate cytidylyltransferase / 2-C-methyl-D-erythritol 2,4-cyclodiphosphate synthase: W911_10990.
Step 6: 2-C-Methyl-D-erythritol 2,4-cyclodiphosphate => 1-Hydroxy-2-methyl-2-butenyl 4-diphosphate. 2-C-Methyl-D-erythritol 2,4-cyclodiphosphate + 2 Reduced ferredoxin <=> 1-Hydroxy-2-methyl-2-butenyl 4-diphosphate + H2O + 2 Oxidized ferredoxin (R08689, EC 1.17.7.1). Catalysed by (E)-4-hydroxy-3-methylbut-2-enyl-diphosphate synthase: ispG (W911_03005). Alternatively: 1-Hydroxy-2-methyl-2-butenyl 4-diphosphate + H2O + Oxidized flavodoxin <=> 2-C-Methyl-D-erythritol 2,4-cyclodiphosphate + Reduced flavodoxin (R10859, EC 1.17.7.3). Catalysed by (E)-4-hydroxy-3-methylbut-2-enyl-diphosphate synthase: ispG.
Step 7: 1-Hydroxy-2-methyl-2-butenyl 4-diphosphate => Isopentenyl diphosphate. 1-Hydroxy-2-methyl-2-butenyl 4-diphosphate + 2 Reduced ferredoxin + 2 H+ <=> Isopentenyl diphosphate + 2 Oxidized ferredoxin + H2O (R05884, EC 1.17.7.4). Catalysed by 4-hydroxy-3-methylbut-2-en-1-yl diphosphate reductase: ispH (W911_05540).
Step 8: Isopentenyl diphosphate <=> Dimethylallyl diphosphate (R01123, EC 5.3.3.2). Catalysed by isopentenyl-diphosphate Delta-isomerase: W911_12915.

[Further reactions]
* Acetyl-CoA <=> Acetoacetyl-CoA. 2 Acetyl-CoA <=> CoA + Acetoacetyl-CoA (R00238, EC 2.3.1.9). Catalysed by acetyl-CoA C-acetyltransferase: W911_02960, W911_04560, W911_11550.
* trans-Anhydromevalonate 5-phosphate => Isopentenyl phosphate. trans-Anhydromevalonate 5-phosphate <=> Isopentenyl phosphate + CO2 (R12895, EC 4.1.1.126). Catalysed by flavin prenyltransferase: W911_07400.
* 1-Hydroxy-2-methyl-2-butenyl 4-diphosphate => Dimethylallyl diphosphate. Dimethylallyl diphosphate + 2 Oxidized ferredoxin + H2O <=> 1-Hydroxy-2-methyl-2-butenyl 4-diphosphate + 2 Reduced ferredoxin + 2 H+ (R08210, EC 1.17.7.4). Catalysed by 4-hydroxy-3-methylbut-2-en-1-yl diphosphate reductase: ispH.
* trans,trans-Farnesyl diphosphate => di-trans,poly-cis-Undecaprenyl diphosphate. trans,trans-Farnesyl diphosphate + 8 Isopentenyl diphosphate <=> di-trans,poly-cis-Undecaprenyl diphosphate + 8 Diphosphate (R06447, EC 2.5.1.31). Catalysed by undecaprenyl diphosphate synthase: W911_13665.
* trans,trans-Farnesyl diphosphate => all-trans-Octaprenyl diphosphate. trans,trans-Farnesyl diphosphate + 5 Isopentenyl diphosphate <=> all-trans-Octaprenyl diphosphate + 5 Diphosphate (R09248, EC 2.5.1.90). Catalysed by octaprenyl-diphosphate synthase: W911_06490.

The pathway described above: Terpenoid backbone biosynthesis - Hyphomicrobium nitrativorans
KEGG pathway hni00900
Class: Metabolism > Metabolism of terpenoids and polyketides

[Modules complete in this genome]
* C10-C20 isoprenoid biosynthesis, bacteria (M00364)
